Ligand: FN1
Organism: Equus caballus
Protein name: Fibronectin

Receptors in cell-cell communication lists:
1. CD248: listed by ConnectomeDB2025; inferred from the human pair; PMID 17986615
2. CD44 (CD44 antigen): listed by ConnectomeDB2025; inferred from the human pair; PMID 1730778
3. COL13A1: listed by ConnectomeDB2025; inferred from the human pair; PMID 11956183
4. DPP4: listed by ConnectomeDB2025; inferred from the human pair; PMID 12716896
5. FLRT2: listed by ConnectomeDB2025; inferred from the human pair; PMID 24585683
6. ITGA2: listed by ConnectomeDB2025; inferred from the human pair; PMID 7688313
7. ITGA2B: listed by ConnectomeDB2025; inferred from the human pair; PMID 15031111, 26631735, 8663002
8. ITGA3: listed by ConnectomeDB2025; inferred from the human pair; PMID 26318455
9. ITGA4: listed by ConnectomeDB2025; inferred from the human pair; PMID 9117345
10. ITGA5: listed by ConnectomeDB2025; inferred from the human pair; PMID 36812915, 9211865
11. ITGA8: listed by ConnectomeDB2025; inferred from the human pair; PMID 7559467, 7626807
12. ITGA9: listed by ConnectomeDB2025; inferred from the human pair; PMID 11839764
13. ITGAV: listed by ConnectomeDB2025; inferred from the human pair; PMID 15031111, 1693626, 18599809, 33141174
14. ITGB1: listed by ConnectomeDB2025; inferred from the human pair; PMID 18599809, 26318455, 33962943, 36812915
15. ITGB3: listed by ConnectomeDB2025; inferred from the human pair; PMID 15031111, 26631735, 28092265
16. ITGB6: listed by ConnectomeDB2025; inferred from the human pair; PMID 1532572
17. ITGB7: listed by ConnectomeDB2025; inferred from the human pair; PMID 1372909
18. ITGB8: listed by ConnectomeDB2025; inferred from the human pair; PMID 7542940
19. MAG: listed by ConnectomeDB2025; inferred from the human pair; PMID 11423128
20. SDC2: listed by ConnectomeDB2025; inferred from the human pair; PMID 10772816
21. SDC4: listed by ConnectomeDB2025; inferred from the human pair; PMID 11731446